One subsystem of AGORA2 Achromobacter xylosoxidans ERR2221244, a genome-scale metabolic model of Achromobacter xylosoxidans ERR2221244, version 2.01: 7 reactions and 10 genes.

- Muconolactone <-> 5-Oxo-4,5-dihydrofuran-2-acetate in the cytosol. 2-Oxo-2,5-dihydrofuran-5-acetate delta3-delat2-isomerase (EC 5.3.3.4), encoded by ERR2221244.contigs.RAST.CDS.2836.
- 5-Oxo-4,5-dihydrofuran-2-acetate + H2O -> 3-Oxoadipate + H+ in the cytosol. 3-oxoadipate enol-lactone hydrolase (EC 3.1.1.24), encoded by ERR2221244.contigs.RAST.CDS.2834 or ERR2221244.contigs.RAST.CDS.1316.
- 2-Hydroxymuconate <-> 4-Oxalocrotonate in the cytosol. 4-oxalocrotonate tautomerase (EC 5.3.2.6), encoded by ERR2221244.contigs.RAST.CDS.1499.
- CoA + 3-Oxoadipyl-CoA -> Acetyl-CoA + Succinyl-CoA in the cytosol. 3-oxoadipyl-CoA thiolase (EC 2.3.1.174), no gene assigned.
- 2-Carboxy-2,5-dihydro-5-oxofuran-2-acetate + H+ -> 5-Oxo-4,5-dihydrofuran-2-acetate + CO2 in the cytosol. 4-carboxymuconolactone decarboxylase (EC 4.1.1.44), encoded by ERR2221244.contigs.RAST.CDS.6265 or ERR2221244.contigs.RAST.CDS.3617 or ERR2221244.contigs.RAST.CDS.6224.
- cis,cis-Muconate + H+ <-> mucolactone in the cytosol. muconate cycloisomerase (EC 5.5.1.1), encoded by ERR2221244.contigs.RAST.CDS.3729 or ERR2221244.contigs.RAST.CDS.4491.
- 2-Carboxy-2,5-dihydro-5-oxofuran-2-acetate <-> 3-Carboxy-cis,cis-muconate + H+ in the cytosol. 2-Carboxy-2,5-dihydro-5-oxofuran-2-acetate lyase (decyclizing) (EC 5.5.1.2), encoded by ERR2221244.contigs.RAST.CDS.3437.

Subsystem: Benzoate degradation